Pathway: Selenocompound metabolism - Sporosarcina psychrophila
KEGG pathway spsy00450
Organism: Sporosarcina psychrophila (Prokaryotes > Bacteria > Bacilli > Sporosarcina)
Projected from a reference pathway through KEGG orthologs, so not all of it need apply to this organism.
Class: Metabolism > Metabolism of other amino acids

Reactions:
L-Selenocysteine => L-Alanine + Hydrogen selenide. L-Selenocysteine + Reduced acceptor <=> Hydrogen selenide + L-Alanine + Acceptor (R03599, EC 4.4.1.16). Catalysed by cysteine desulfurase / selenocysteine lyase: AZE41_04940.
Hydrogen selenide => Selenophosphoric acid. ATP + Hydrogen selenide + H2O <=> AMP + Selenophosphoric acid + Orthophosphate (R03595, EC 2.7.9.3). Catalysed by selenide, water dikinase: AZE41_10525.
Selenate => Adenylyl selenate. ATP + Selenate <=> Diphosphate + Adenylyl selenate (R04929, EC 2.7.7.4). Catalysed by sulfate adenylyltransferase: sat (AZE41_10440), AZE41_14675.
L-Selenocysteine => L-Selenocystathionine. O-Phosphorylhomoserine + L-Selenocysteine <=> L-Selenocystathionine + Orthophosphate (R04944, EC 2.5.1.48). Catalysed by cystathionine gamma-synthase: AZE41_03050.
L-Selenocystathionine => Selenohomocysteine. L-Selenocystathionine + H2O <=> Selenohomocysteine + Ammonia + Pyruvate (R04941, EC 4.4.1.13). Catalysed by cysteine-S-conjugate beta-lyase: AZE41_03045; cysteine-S-conjugate beta-lyase: AZE41_05150, AZE41_14690.
Selenohomocysteine => L-Selenomethionine. Selenohomocysteine + 5-Methyltetrahydropteroyltri-L-glutamate <=> L-Selenomethionine + Tetrahydropteroyltri-L-glutamate (R09365, EC 2.1.1.13, 2.1.1.14). Catalysed by 5-methyltetrahydropteroyltriglutamate--homocysteine methyltransferase: AZE41_03005; methionine synthase / methylenetetrahydrofolate reductase (NADH): AZE41_03000.
L-Selenomethionine => Methaneselenol. L-Selenomethionine + H2O <=> Methaneselenol + Ammonia + 2-Oxobutanoate (R04770, EC 4.4.1.11). Catalysed by methionine-gamma-lyase: AZE41_02770, AZE41_07545.
L-Selenomethionine => Selenomethionyl-tRNA(Met). ATP + L-Selenomethionine + tRNA(Met) <=> AMP + Diphosphate + Selenomethionyl-tRNA(Met) (R04773, EC 6.1.1.10). Catalysed by methionyl-tRNA synthetase: AZE41_10850, AZE41_21795.
L-Selenocysteine => L-Selenocystathionine. O-Succinyl-L-homoserine + L-Selenocysteine <=> L-Selenocystathionine + Succinate (R04946, EC 2.5.1.48). Catalysed by cystathionine gamma-synthase: AZE41_03050.
Selenite => Hydrogen selenide. Hydrogen selenide + 3 NADP+ + 3 H2O <=> Selenite + 3 NADPH + 5 H+ (R03596, EC 1.8.1.9). Catalysed by thioredoxin reductase (NADPH): AZE41_04135.
Methylselenic acid => Methaneselenol. 2 NADPH + 2 H+ + Methylselenic acid <=> 2 NADP+ + 2 H2O + Methaneselenol (R09372, EC 1.8.1.9). Catalysed by thioredoxin reductase (NADPH): AZE41_04135.
